Pathway: Lysine biosynthesis - Terrisporobacter vanillatitrophus
KEGG pathway tvt00300
Organism: Terrisporobacter vanillatitrophus (Prokaryotes > Bacteria > Clostridia > Terrisporobacter)
The steps and any description are KEGG's general ones. This genome's genes are matched to them by orthology.
Only part of this genome's gene assignments is listed here.
Class: Metabolism > Amino acid metabolism

## Lysine biosynthesis, DAP aminotransferase pathway, aspartate => lysine (module M00527, complete in this genome)
(1) L-Aspartate => 4-Phospho-L-aspartate. ATP + L-Aspartate <=> ADP + 4-Phospho-L-aspartate (R00480, EC 2.7.2.4). Catalysed by aspartate kinase: lysC_1 (TVTCOM_20190), lysC_2 (TVTCOM_27000).
(2) 4-Phospho-L-aspartate => L-Aspartate 4-semialdehyde. L-Aspartate 4-semialdehyde + Orthophosphate + NADP+ <=> 4-Phospho-L-aspartate + NADPH + H+ (R02291, EC 1.2.1.11). Catalysed by aspartate-semialdehyde dehydrogenase: asd2 (TVTCOM_04220), asd (TVTCOM_27680).
(3) L-Aspartate 4-semialdehyde => (2S,4S)-4-Hydroxy-2,3,4,5-tetrahydrodipicolinate. L-Aspartate 4-semialdehyde + Pyruvate <=> (2S,4S)-4-Hydroxy-2,3,4,5-tetrahydrodipicolinate + H2O (R10147, EC 4.3.3.7). Catalysed by 4-hydroxy-tetrahydrodipicolinate synthase: dapA_1 (TVTCOM_04210).
(4) (2S,4S)-4-Hydroxy-2,3,4,5-tetrahydrodipicolinate => 2,3,4,5-Tetrahydrodipicolinate. 2,3,4,5-Tetrahydrodipicolinate + NAD+ + H2O <=> (2S,4S)-4-Hydroxy-2,3,4,5-tetrahydrodipicolinate + NADH + H+ (R04198, EC 1.17.1.8). Catalysed by 4-hydroxy-tetrahydrodipicolinate reductase: dapB_1 (TVTCOM_04200), dapB_2 (TVTCOM_17270). Alternatively: 2,3,4,5-Tetrahydrodipicolinate + NADP+ + H2O <=> (2S,4S)-4-Hydroxy-2,3,4,5-tetrahydrodipicolinate + NADPH + H+ (R04199, EC 1.17.1.8). Catalysed by 4-hydroxy-tetrahydrodipicolinate reductase: dapB_1, dapB_2.
(5) 2,3,4,5-Tetrahydrodipicolinate <=> LL-2,6-Diaminoheptanedioate. LL-2,6-Diaminoheptanedioate + 2-Oxoglutarate <=> 2,3,4,5-Tetrahydrodipicolinate + L-Glutamate + H2O (R07613, EC 2.6.1.83). Catalysed by LL-diaminopimelate aminotransferase: dapL (TVTCOM_06070).
(6) LL-2,6-Diaminoheptanedioate <=> meso-2,6-Diaminoheptanedioate (R02735, EC 5.1.1.7). Catalysed by diaminopimelate epimerase: dapF_2 (TVTCOM_29170).
(7) meso-2,6-Diaminoheptanedioate => L-Lysine. meso-2,6-Diaminoheptanedioate <=> L-Lysine + CO2 (R00451, EC 4.1.1.20). Catalysed by diaminopimelate decarboxylase: lysA_1 (TVTCOM_20200), btrK (TVTCOM_24790).

## Further reactions
2-Oxoadipate <=> L-2-Aminoadipate. L-2-Aminoadipate + 2-Oxoglutarate <=> 2-Oxoadipate + L-Glutamate (R01939, EC 2.6.1.39). Catalysed by 2-aminoadipate transaminase: lysN_3 (TVTCOM_39100).
2,3,4,5-Tetrahydrodipicolinate => N-Succinyl-2-L-amino-6-oxoheptanedioate. Succinyl-CoA + 2,3,4,5-Tetrahydrodipicolinate + H2O <=> CoA + N-Succinyl-2-L-amino-6-oxoheptanedioate (R04365, EC 2.3.1.117). Catalysed by 2,3,4,5-tetrahydropyridine-2,6-dicarboxylate N-succinyltransferase: dapH_1 (TVTCOM_04190).
meso-2,6-Diaminoheptanedioate => UDP-N-acetylmuramoyl-L-alanyl-gamma-D-glutamyl-meso-2,6-diaminopimelate. ATP + UDP-N-acetylmuramoyl-L-alanyl-D-glutamate + meso-2,6-Diaminoheptanedioate <=> ADP + Orthophosphate + UDP-N-acetylmuramoyl-L-alanyl-gamma-D-glutamyl-meso-2,6-diaminopimelate (R02788, EC 6.3.2.13). Catalysed by UDP-N-acetylmuramoyl-L-alanyl-D-glutamate--2,6-diaminopimelate ligase: murE_1 (TVTCOM_11510), murE_2 (TVTCOM_13830).
UDP-N-acetylmuramoyl-L-alanyl-gamma-D-glutamyl-meso-2,6-diaminopimelate => UDP-N-acetylmuramoyl-L-alanyl-D-glutamyl-6-carboxy-L-lysyl-D-alanyl-D-alanine. ATP + UDP-N-acetylmuramoyl-L-alanyl-gamma-D-glutamyl-meso-2,6-diaminopimelate + D-Alanyl-D-alanine <=> ADP + Orthophosphate + UDP-N-acetylmuramoyl-L-alanyl-D-glutamyl-6-carboxy-L-lysyl-D-alanyl-D-alanine (R04617, EC 6.3.2.10). Catalysed by UDP-N-acetylmuramoyl-tripeptide--D-alanyl-D-alanine ligase: murF (TVTCOM_29660).
L-Homoserine <=> L-Aspartate 4-semialdehyde. L-Homoserine + NAD+ <=> L-Aspartate 4-semialdehyde + NADH + H+ (R01773, EC 1.1.1.3). Catalysed by homoserine dehydrogenase: hom_2 (TVTCOM_24540).
L-Homoserine <=> L-Aspartate 4-semialdehyde. L-Homoserine + NADP+ <=> L-Aspartate 4-semialdehyde + NADPH + H+ (R01775, EC 1.1.1.3). Catalysed by homoserine dehydrogenase: hom_2.

## Modules complete in this genome
Lysine biosynthesis, DAP aminotransferase pathway, aspartate => lysine (M00527)
